Organism: Otariodibacter oris. Proteins placed by automatic annotation (unreviewed entries).

Member: apolipoprotein N-acyltransferase (EC 2.3.1.269). Genes: lnt (DES31_1373, A0A420XG49)
  N-terminal S-1,2-diacyl-sn-glyceryl-L-cysteinyl-[lipoprotein] + a glycerophospholipid = N-acyl-S-1,2-diacyl-sn-glyceryl-L-cysteinyl-[lipoprotein] + a 2-acyl-sn-glycero-3-phospholipid + H(+) [RHEA:48228]

Pathway: lipoprotein biosynthesis (N-acyl transfer) (protein modification) in Otariodibacter oris.
